# Cell cycle organisation > mitosis and meiosis > sister chromatid separation > meiosis II spindle orientation > regulatory protein (PS1)

Organism: Lotus japonicus
Source: MapMan bin assignment (PLAZA 5.0)

Genes assigned to this bin (2):
- Lj5g0027195
- Lj2g0019211

Identifier: 13.3.4.6.2
Parent bin: Cell cycle organisation > mitosis and meiosis > sister chromatid separation > meiosis II spindle orientation
